UDP-N-acetyl-alpha-D-glucosamine biosynthesis in Desulfocurvibacter africanus subsp. africanus str. Walvis Bay

Class: Nucleotide-sugar biosynthesis. Proteins placed by automatic annotation (unreviewed entries).

Sub-pathway: UDP-N-acetyl-alpha-D-glucosamine from N-acetyl-alpha-D-glucosamine 1-phosphate
Step 1 of 1: UDP-N-acetylglucosamine diphosphorylase (EC 2.7.7.23); glucosamine-1-phosphate N-acetyltransferase (EC 2.3.1.157). Genes: glmU (Desaf_1586, F3Z124)
  N-acetyl-alpha-D-glucosamine 1-phosphate + UTP + H(+) = UDP-N-acetyl-alpha-D-glucosamine + diphosphate [RHEA:13509]
  alpha-D-glucosamine 1-phosphate + acetyl-CoA = N-acetyl-alpha-D-glucosamine 1-phosphate + CoA + H(+) [RHEA:13725]
